70348.3 (emmamglass/ProbioticsAndWomensHealth): Monoterpenoid biosynthesis
Organism: Acinetobacter dispersus
3 reactions and 1 gene.
The model file names no subsystems; reactions are grouped by the subsystem or pathway that their identifiers have in BiGG, VMH, KEGG or MetaCyc, so a group may be only a fragment of its pathway.

1. (-)-Limonene,NADPH:oxygen oxidoreductase (6-hydroxylating), EC 1.14.13.48
   Limonene + NADPH + O2 + H+ → (-)-trans-Carveol + H2O + NADP  (cytosol)
   Genes: ag:AAC25032

2. Carveol Dehydrogenase, EC 1.1.1.243
   NADP + (-)-trans-Carveol ⇌ Carvol + NADPH + H+  (cytosol)
   Genes: ag:AAC25032

3. (-)-Limonene,NADPH:oxygen oxidoreductase (7-hydroxylating), EC 1.14.13.49
   NADPH + O2 + H+ + Limonene → Perillyl alcohol + H2O + NADP  (cytosol)
   Genes: ag:AAC25032